Glycine, serine and threonine metabolism in Neisseria gonorrhoeae FA 1090
Subsystem of EMBL GEMs Neisseria gonorrhoeae FA 1090, a genome-scale metabolic model of Neisseria gonorrhoeae FA 1090. It holds 3 reactions and 1 gene.
The model file names no subsystems; reactions are grouped by the subsystem or pathway that their identifiers have in BiGG, VMH, KEGG or MetaCyc, so a group may be only a fragment of its pathway.

- Glycine betaine + L-Homocysteine → L-Methionine + N,N-Dimethylglycine in the cytosol. Betaine-homocysteine S-methyltransferase (EC 2.1.1.5), no gene assigned.
- FAD + H2O + N,N-Dimethylglycine ⇌ FADH2 + Formaldehyde + Sarcosine in the cytosol. DMGDH, no gene assigned.
- L-Serine → H+ + Pyruvate + Ammonia in the cytosol. SER AL (EC 4.3.1.19), encoded by YP_207597.1.